Pathway: Protein processing in endoplasmic reticulum - Cordyceps militaris
KEGG pathway cmt04141
Organism: Cordyceps militaris (Eukaryotes > Fungi > Ascomycetes > Sordariomycetes)
Derived from the reference map by orthology, which does not show that the pathway is active here.
Class: Genetic Information Processing > Folding, sorting and degradation

The endoplasmic reticulum (ER) is a subcellular organelle where proteins are folded with the help of lumenal chaperones. Newly synthesized peptides enter the ER via the sec61 pore and are glycosylated. Correctly folded proteins are packaged into transport vesicles that shuttle them to the Golgi complex. Misfolded proteins are retained within the ER lumen in complex with molecular chaperones. Proteins that are terminally misfolded bind to BiP and are directed toward degradation through the proteasome in a process called ER-associated degradation (ERAD). Accumulation of misfolded proteins in the ER causes ER stress and activates a signaling pathway called the unfolded protein response (UPR). In certain severe situations, however, the protective mechanisms activated by the UPR are not sufficient to restore normal ER function and cells die by apoptosis.

## Interactions and regulation (reference wiring, genes placed by orthology)
* Key: -> activation, -| inhibition, => induced expression, =| repressed expression, --- binding, -+- dissociation, ..> indirect effect, -/- lost interaction, ... state change.
* CCM_00315 [SEC13]/CCM_04544 [SEC31] --- CCM_03949 [SEC23]/CCM_01236 [SEC24]/CCM_01370 [SEC24]
* CCM_07685 [ERO1LB] -> CCM_06952 [PDIA1] group (CCM_06952 [PDIA1], CCM_01377 [PDIA6], CCM_07865 [PDIA6], CCM_04323 [EPS1])
* CCM_05465 [BCAP31] --- CCM_09589 [SEC61A]/CCM_00994 [SEC61B]/CCM_07028 [SEC61G]
* CCM_09614 [UBXN1_4]/CCM_09514 [NSFL1C] --- CCM_00971 [VCP]
* CCM_07054 [NPLOC4] --- CCM_00971 [VCP]; CCM_04552 [UFD1]

## Genes
* CCM_09589: protein transport protein SEC61 alpha subunit [K10956]
* CCM_00994: Preprotein translocase Sec, Sec61-beta subunit, eukarya [K09481]
* CCM_07028: protein translocase, putative [K07342]
* CCM_04319: translocation protein SEC62 [K12275]
* CCM_02789: translocation complex component [K09540]
* CCM_06282: oligosaccharyltransferase alpha subunit [K12666]
* CCM_07650: oligosaccharyltransferase subunit ribophorin II, putative [K12667]
* CCM_01134: oligosaccharyl transferase subunit (beta), putative [K12670]
* CCM_08540: Oligosaccaryltransferase [K00730]
* CCM_06368: oligosaccharyl transferase STT3 subunit [K07151; EC 2.4.99.18]
* CCM_07809: mannosyl-oligosaccharide glucosidase, putative [K01228; EC 3.2.1.106]
* CCM_06808: ER translocation nucleotide exchange factor, putative [K14001]
* CCM_08531: chaperone protein dnaK [K09486]
* CCM_05087: glucose-regulated protein [K09490; EC 5.6.1.10]
* CCM_01217: heat shock protein, Hsp40, DnaJ [K09523]
* CCM_03635: DnaJ domain-containing protein [K14002]
* CCM_07128: alpha glucosidase II [K05546; EC 3.2.1.207]
* CCM_04953: glucosidase 2 subunit beta precursor [K08288]
* CCM_06292: calnexin precursor [K08054]
* CCM_04718: glycosyl hydrolase family 47 protein [K01230; EC 3.2.1.113]
* CCM_02902: glycosyl hydrolase family 47 protein [K01230; EC 3.2.1.113]
* CCM_08733: mannosidase MsdS [K01230; EC 3.2.1.113]
* CCM_02744: class I alpha-mannosidase [K01230; EC 3.2.1.113]
* CCM_01277: class I alpha-mannosidase [K01230; EC 3.2.1.113]
* CCM_08185: mannosyl-oligosaccharide 1,2-alpha-mannosidase [K23741; EC 3.2.1.209]
* CCM_01779: vesicular integral-membrane protein VIP36 precursor [K10082]
* CCM_01589: lectin family integral membrane protein, putative [K10080]
* CCM_00315: protein transport protein SEC13 [K14004]
* CCM_04544: protein transport protein (SEC31), putative [K14005]
* CCM_03949: protein transport protein SEC23 [K14006]
* CCM_01236: Sec23/Sec24 trunk region [K14007]
* CCM_01370: Sec23/Sec24 family protein [K14007]
* CCM_01179: UDP-glucose:Glycoprotein Glucosyltransferase [K11718; EC 2.4.1.-]
* CCM_06952: protein disulfide-isomerase [K09580; EC 5.3.4.1]
* CCM_01377: protein disulfide-isomerase tigA precursor [K09584; EC 5.3.4.1]
* CCM_07865: disulfide isomerase, putative [K09584; EC 5.3.4.1]
* CCM_04323: disulfide isomerase, putative [K13996; EC 5.3.4.1]
* CCM_07685: oxidoreductin [K10976; EC 1.8.4.-]
* CCM_02381: misfolded glycoproteins degradation protein Yos9, putative [K10088]
* CCM_05465: BAP31 domain protein, putative [K14009]
* CCM_05824: ER-associated proteolytic system protein Der1, putative [K13989]
* CCM_07771: Der1-like protein [K13989]
* CCM_09614: UBX domain protein, putative [K24348]
* CCM_09514: Cdc48-dependent protein degradation adaptor protein (Shp1), putative [K14012]
* CCM_00971: cell division control protein Cdc48 [K13525]
* CCM_07054: protein NPL4 [K14015]
* CCM_04552: ubiquitin fusion degradation protein [K14016]
* CCM_05489: heat shock protein 70 [K03283]
* CCM_04804: heat shock 70 kDa protein [K03283]
* CCM_09463: DnaJ domain protein (Mas5), putative [K09503]
* CCM_06395: mitochondrial protein import protein MAS5 [K09503]
* CCM_02136: ER associated DnaJ chaperone (Hlj1), putative [K09518]
* CCM_07839: heat shock protein 90 [K04079]
* CCM_03788: Hsp70 nucleotide exchange factor (Fes1), putative [K09562]
* CCM_06217: HSP20-like chaperone [K13993]
* CCM_01203: Ovarian tumor, otubain [K13719; EC 3.1.2.-]
* CCM_07328: polyubiquitin binding protein (Doa1/Ufd3), putative [K14018]
* CCM_00102: ubiquitin-like protein DskB, putative [K04523]
* CCM_07622: Png1p protein [K01456; EC 3.5.1.52]
* CCM_08970: ubiquitin conjugation factor E4 [K10597; EC 2.3.2.27]
* CCM_07188: eukaryotic translation initiation factor 2 alpha subunit [K03237]
* CCM_06835: serine/threonine-protein kinase [K08852; EC 2.7.11.1, 3.1.26.-]
* CCM_09371: RING finger membrane protein [K10661; EC 2.3.2.27]
* CCM_03934: ubiquitin-conjugating enzyme E2 6 [K10578; EC 2.3.2.23]
* CCM_04392: ubiquitin-conjugating enzyme [K04554; EC 2.3.2.23]
* CCM_04209: ubiquitin-conjugating enzyme E2 [K10575; EC 2.3.2.23]
* CCM_07095: ubiquitin-conjugating enzyme [K04555; EC 2.3.2.23]
* CCM_05350: AMFR protein [K14022]
* CCM_03981: RING finger protein [K10601; EC 2.3.2.27]
* CCM_05478: ubiquitin-protein ligase Sel1/Ubx2 [K14026]
* CCM_07379: U-box domain containing protein [K09561; EC 2.3.2.27]
* CCM_01358: Ubiquitin-conjugating enzyme, E2 [K06689; EC 2.3.2.23]
* CCM_05836: RING-box protein 1 [K03868; EC 2.3.2.32]
* CCM_04213: cullin-2 [K03347]
* CCM_02669: SCF complex subunit Skp1 [K03094]
